Alanine and aspartate metabolism in Pantoea sp YR343
Subsystem of AGORA2 Pantoea sp YR343, a genome-scale metabolic model of Pantoea sp YR343, version 2.01. It holds 9 reactions and 23 genes.
Reactions are grouped by the subsystem they have in other AGORA2 strains.

1. Alanine glyoxylate aminotransferase (irreversible), EC 2.6.1.44
   L-alanine + glyoxylate → Glycine + Pyruvate  (cytoplasm)
   Genes: PMI39_RS09820 and PMI39_RS09820

2. Alanine Racemase, EC 5.1.1.1
   L-alanine ⇌ D-alanine  (cytoplasm)
   Genes: PMI39_RS23130

3. D-alanine--D-alanine ligase (EC 6.3.2.4)
   2 D-alanine + ATP → ADP + D-Alanyl-D-alanine + proton + hydrogenphosphate  (cytoplasm)

4. D-Amino acid dehydrogenase, EC 1.4.99.1
   D-alanine + Flavin adenine dinucleotide oxidized + Water → Flavin adenine dinucleotide reduced + Ammonium + Pyruvate  (cytoplasm)
   Genes: PMI39_RS18570 or PMI39_RS23135

5. Argininosuccinate Synthase, EC 6.3.4.5
   L-aspartate + ATP + L-citrulline → AMP + N(omega)-(L-Arginino)succinate + proton + Diphosphate  (cytoplasm)
   Genes: PMI39_RS21100

6. Argininosuccinate Lyase, EC 4.3.2.1
   N(omega)-(L-Arginino)succinate ⇌ L-arginine + Fumarate  (cytoplasm)
   Genes: PMI39_RS21095 or PMI39_RS03095

7. Asparagine Synthase (Glutamine-Hydrolysing), EC 6.3.5.4
   L-aspartate + ATP + L-glutamine + Water → AMP + L-asparagine + L-glutamate + proton + Diphosphate  (cytoplasm)
   Genes: PMI39_RS14280

8. Aspartate Transaminase, EC 2.6.1.1
   2-Oxoglutarate + L-aspartate ⇌ L-glutamate + Oxaloacetate  (cytoplasm)
   Genes: PMI39_RS10080 or PMI39_RS14090 or PMI39_RS13355 or PMI39_RS15715 or PMI39_RS05815 or PMI39_RS00035 or PMI39_RS16470 or PMI39_RS20660 or PMI39_RS17595 or PMI39_RS22445 or PMI39_RS04850 or PMI39_RS07045 or PMI39_RS12655 or PMI39_RS02440

9. L-aspartase, EC 4.3.1.1
   L-aspartate → Fumarate + Ammonium  (cytoplasm)
   Genes: PMI39_RS07625